A KEGG organism pathway
Organism: Bacillus carboniphilus (Prokaryotes > Bacteria > Bacilli > Bacillus)
Projected from a reference pathway through KEGG orthologs, so not all of it need apply to this organism.

Genes
htpG (LC087_03675): molecular chaperone HtpG [K04079]
LC087_04025: Hsp20/alpha crystallin family protein [K13993]
LC087_06030: Hsp20 family protein [K13993]

Name of this pathway: Protein processing in endoplasmic reticulum - Bacillus carboniphilus
KEGG pathway bcao04141
Class: Genetic Information Processing > Folding, sorting and degradation
